Leucine biosynthesis

Organism: Lolium perenne
Source: Plant Reactome R-LPR-1119540; GO: L-leucine biosynthetic process (GO:0009098)

Inferred computationally, by protein orthology, from the curated rice pathway; names of forms and residue numbers follow that pathway's proteins.

Parent pathway: Amino acid biosynthesis

Steps, following the curated links (steps without a link are placed after those that make their inputs):

(1) 2-isopropylmalate synthase
Inputs: KIV + Ac-CoA + H2O
Outputs: 2-isopropylmalate + CoA-SH
Takes place in: cytosol
Catalyst: KYUSg_chr5.40375, 2-isopropylmalate synthase activity (EC 2.3.3.13)
Where:
  KIV = 3-methyl-2-oxobutanoate
  Ac-CoA = acetyl-CoA(4-)
  2-isopropylmalate = (2S)-2-isopropylmalate(2-)
  CoA-SH = coenzyme A(4-)
Next: step 2

(2) 3-isopropylmalate dehydratase
Inputs: 2-isopropylmalate
Outputs: 3-isopropylmalate
Takes place in: cytosol
Catalyst: 3-isopropylmalate dehydratase, 3-isopropylmalate dehydratase activity (EC 4.2.1.33)
Where:
  3-isopropylmalate = (2R,3S)-3-isopropylmalate(2-)
  3-isopropylmalate dehydratase = any of LOC127325714, LOC127314620, KYUSg_chr6.30052, LOC127306823
Next: step 3

(3) 3-isopropylmalate dehydrogenase
Inputs: 3-isopropylmalate + NAD+
Outputs: 2-isopropyl-3-oxosuccinate + NADH + H+
Takes place in: cytosol
Catalyst: 3-isopropylmalate dehydrogenase [mitochondrial matrix], 3-isopropylmalate dehydrogenase activity (EC 1.1.1.85)
Where:
  2-isopropyl-3-oxosuccinate = (2S)-2-isopropyl-3-oxosuccinate(2-)
  3-isopropylmalate dehydrogenase = any of LOC127335267, KYUSg_contig_444.12, LOC127307326

(4) Branched-chain amino acid aminotransferase
Inputs: KIC + L-Glu
Outputs: L-Leu + 2OG
Takes place in: cytosol
Catalyst: branched-chain-amino-acid transaminase, branched-chain-amino-acid:2-oxoglutarate transaminase activity (EC 2.6.1.42)
Where:
  KIC = 4-methyl-2-oxopentanoate
  L-Glu = L-glutamate(1-)
  L-Leu = L-leucine zwitterion
  2OG = 2-oxoglutarate(2-)
  branched-chain-amino-acid transaminase = any of LOC127308473, KYUSg_chr2.46365, Homologues of aminotransferase domain containing protein (LOC_OS03G01600.1)
  Homologues of aminotransferase domain containing protein (LOC_OS03G01600.1) = any of LOC127321801, LOC127299051

Genes (12): KYUSg_chr2.46365, KYUSg_chr5.40375, KYUSg_chr6.30052, KYUSg_contig_444.12, LOC127299051, LOC127306823, LOC127307326, LOC127308473, LOC127314620, LOC127321801, LOC127325714, LOC127335267